One subsystem of phaeogem Pelvetia canaliculata, a genome-scale metabolic model of Pelvetia canaliculata: 10 reactions and 52 genes.

1. L-Alanine:2-oxoglutarate aminotransferase
   2-oxoglutarate + L-alanine ⇌ L-glutamate + pyruvate  (cytosol)
   Genes: (P_canaliculata_contig417_16142_1) or (P_canaliculata_contig3043_13639_1) or (P_canaliculata_contig1006_128_1 and P_canaliculata_contig3043_13639_1) or (P_canaliculata_contig54976_18464_1) or (P_canaliculata_contig83_22070_1)

2. L-Aspartate:2-oxoglutarate aminotransferase
   L-aspartate + 2-oxoglutarate ⇌ oxaloacetate + L-glutamate  (cytosol)
   Genes: (P_canaliculata_contig34373_14586_1) or (P_canaliculata_contig222_10893_1) or (P_canaliculata_contig6908_20380_1) or (P_canaliculata_contig153824_6757_1) or (P_canaliculata_contig37_15166_1)

3. L-Aspartate:2-oxoglutarate aminotransferase
   2-oxoglutarate + L-aspartate ⇌ oxaloacetate + L-glutamate  (cytosol)
   Genes: (P_canaliculata_contig6908_20380_1) or (P_canaliculata_contig34373_14586_1) or (P_canaliculata_contig222_10893_1) or (P_canaliculata_contig153824_6757_1)

4. L-Alanine:2-oxoglutarate aminotransferase
   2-oxoglutarate + L-alanine ⇌ L-glutamate + pyruvate  (cytosol)
   Genes: (P_canaliculata_contig3043_13639_1) or (P_canaliculata_contig417_16142_1) or (P_canaliculata_contig1006_128_1 and P_canaliculata_contig3043_13639_1) or (P_canaliculata_contig54976_18464_1) or (P_canaliculata_contig83_22070_1)

5. ATP:pyruvate,orthophosphate phosphotransferase
   pyruvate + phosphate + ATP ⇌ H+ + phosphoenolpyruvate + AMP + diphosphate  (cytosol)
   Genes: (P_canaliculata_contig36733_15110_1 and P_canaliculata_contig39824_15704_1 and P_canaliculata_contig54633_18430_1) or (P_canaliculata_contig9912_24029_1 and P_canaliculata_contig39824_15704_1 and P_canaliculata_contig36733_15110_1 and P_canaliculata_contig113369_1717_1 and P_canaliculata_contig54633_18430_1)

6. PEP carboxylase
   phosphoenolpyruvate + hydrogencarbonate → phosphate + oxaloacetate  (cytosol)
   Genes: (P_canaliculata_contig59_19074_1 and P_canaliculata_contig11949_2503_1) or (P_canaliculata_contig14354_5593_1) or (P_canaliculata_contig11949_2503_1) or (P_canaliculata_contig59_19074_1) or (P_canaliculata_contig38810_15540_1)

7. (S)-Malate:NADP+ oxidoreductase
   (S)-malate + NADP+ ⇌ H+ + NADPH + oxaloacetate  (cytosol)
   Genes: P_canaliculata_contig2_10018_1 and P_canaliculata_contig22331_10948_1

8. ATP:oxaloacetate carboxy-lyase (transphosphorylating)
   oxaloacetate + ATP ⇌ CO2 + phosphoenolpyruvate + ADP  (cytosol)
   Genes: P_canaliculata_contig806_21792_1

9. (S)-Malate:NADP+ oxidoreductase(oxaloacetate-decarboxylating)
   (S)-malate + NADP+ → pyruvate + CO2 + NADPH  (cytosol)
   Genes: (P_canaliculata_contig12547_3334_1) or (P_canaliculata_contig16406_7843_1) or (P_canaliculata_contig13847_4941_1) or (P_canaliculata_contig1513_6461_1) or (P_canaliculata_contig6777_20212_1)

10. Carbonic acid hydro-lyase
   hydrogencarbonate + H+ ⇌ CO2 + H2O  (cytosol)
   Genes: (P_canaliculata_contig19009_9591_1) or (P_canaliculata_contig39270_15622_1 and P_canaliculata_contig4338_16489_1 and P_canaliculata_contig8804_22664_1 and P_canaliculata_contig2688_12497_1 and P_canaliculata_contig45137_16853_1 and P_canaliculata_contig1998_9994_1 and P_canaliculata_contig8788_22647_1 and P_canaliculata_contig3538_14785_1 and P_canaliculata_contig11283_1653_1 and P_canaliculata_contig1800_9133_1 and P_canaliculata_contig745_21040_1 and P_canaliculata_contig9921_24039_1 and P_canaliculata_contig10138_229_1 and P_canaliculata_contig4513_16852_1 and P_canaliculata_contig4289_16378_1) or (P_canaliculata_contig20727_10351_1) or (P_canaliculata_contig2688_12497_1 and P_canaliculata_contig45137_16853_1 and P_canaliculata_contig745_21040_1 and P_canaliculata_contig4513_16852_1 and P_canaliculata_contig4289_16378_1) or (P_canaliculata_contig9326_23334_1 and P_canaliculata_contig20727_10351_1 and P_canaliculata_contig11249_1609_1) or (P_canaliculata_contig21016_10462_1) or (P_canaliculata_contig28894_13158_1) or (P_canaliculata_contig21016_10462_1 and P_canaliculata_contig4566_16915_1) or (P_canaliculata_contig84_22209_1) or (P_canaliculata_contig39270_15622_1 and P_canaliculata_contig4338_16489_1 and P_canaliculata_contig4289_16378_1 and P_canaliculata_contig8804_22664_1 and P_canaliculata_contig2688_12497_1 and P_canaliculata_contig28894_13158_1 and P_canaliculata_contig45137_16853_1 and P_canaliculata_contig1998_9994_1 and P_canaliculata_contig3538_14785_1 and P_canaliculata_contig11283_1653_1 and P_canaliculata_contig1800_9133_1 and P_canaliculata_contig8788_22647_1 and P_canaliculata_contig745_21040_1 and P_canaliculata_contig10138_229_1 and P_canaliculata_contig4513_16852_1 and P_canaliculata_contig9921_24039_1) or (P_canaliculata_contig5854_18986_1) or (P_canaliculata_contig3538_14785_1 and P_canaliculata_contig4338_16489_1 and P_canaliculata_contig9921_24039_1) or (P_canaliculata_contig39270_15622_1 and P_canaliculata_contig10138_229_1 and P_canaliculata_contig11283_1653_1) or (P_canaliculata_contig8788_22647_1) or (P_canaliculata_contig11249_1609_1) or (P_canaliculata_contig9326_23334_1) or (P_canaliculata_contig45137_16853_1 and P_canaliculata_contig745_21040_1) or (P_canaliculata_contig4289_16378_1) or (P_canaliculata_contig1800_9133_1) or (P_canaliculata_contig84745_22274_1)

Genes: P_canaliculata_contig417_16142_1, P_canaliculata_contig3043_13639_1, P_canaliculata_contig1006_128_1, P_canaliculata_contig54976_18464_1, P_canaliculata_contig83_22070_1, P_canaliculata_contig34373_14586_1, P_canaliculata_contig222_10893_1, P_canaliculata_contig6908_20380_1, P_canaliculata_contig153824_6757_1, P_canaliculata_contig37_15166_1, P_canaliculata_contig2_10018_1, P_canaliculata_contig22331_10948_1, P_canaliculata_contig12547_3334_1, P_canaliculata_contig16406_7843_1, P_canaliculata_contig13847_4941_1, P_canaliculata_contig1513_6461_1, P_canaliculata_contig6777_20212_1, P_canaliculata_contig59_19074_1, P_canaliculata_contig11949_2503_1, P_canaliculata_contig14354_5593_1, P_canaliculata_contig38810_15540_1, P_canaliculata_contig806_21792_1, P_canaliculata_contig36733_15110_1, P_canaliculata_contig39824_15704_1, P_canaliculata_contig54633_18430_1, P_canaliculata_contig9912_24029_1, P_canaliculata_contig113369_1717_1, P_canaliculata_contig19009_9591_1, P_canaliculata_contig39270_15622_1, P_canaliculata_contig4338_16489_1, P_canaliculata_contig8804_22664_1, P_canaliculata_contig2688_12497_1, P_canaliculata_contig45137_16853_1, P_canaliculata_contig1998_9994_1, P_canaliculata_contig8788_22647_1, P_canaliculata_contig3538_14785_1, P_canaliculata_contig11283_1653_1, P_canaliculata_contig1800_9133_1, P_canaliculata_contig745_21040_1, P_canaliculata_contig9921_24039_1, P_canaliculata_contig10138_229_1, P_canaliculata_contig4513_16852_1, P_canaliculata_contig4289_16378_1, P_canaliculata_contig20727_10351_1, P_canaliculata_contig9326_23334_1, P_canaliculata_contig11249_1609_1, P_canaliculata_contig21016_10462_1, P_canaliculata_contig28894_13158_1, P_canaliculata_contig4566_16915_1, P_canaliculata_contig84_22209_1, P_canaliculata_contig5854_18986_1, P_canaliculata_contig84745_22274_1

Subsystem: C4 photosynthetic carbon assimilation cycle, PEPCK type